Organism: Rhizobium rhizogenes K84. Proteins placed by automatic annotation (unreviewed entries).

Member: triose-phosphate isomerase (EC 5.3.1.1). Genes: tpiA (Arad_2459, B9JFF3), tpiA (Arad_8178, B9JHW9)
  D-glyceraldehyde 3-phosphate = dihydroxyacetone phosphate [RHEA:18585]
Member: pyruvate carboxylase (EC 6.4.1.1). Genes: pyc (Arad_4718, B9JE20)
  hydrogencarbonate + pyruvate + ATP = oxaloacetate + ADP + phosphate + H(+) [RHEA:20844]

Pathway: gluconeogenesis (carbohydrate biosynthesis) in Rhizobium rhizogenes K84.
